Cell wall polysaccharide biosynthesis in Streptomyces indicus

Class: Cell wall biogenesis. Proteins placed by automatic annotation (unreviewed entries).

Other members. Genes: SAMN05421806_10254 (A0A1G8VV62)
